One subsystem of 1795827.3 (emmamglass/ProbioticsAndWomensHealth), a genome-scale metabolic model of Eikenella longinqua: 6 reactions and 1 gene.
The model file names no subsystems; reactions are grouped by the subsystem or pathway that their identifiers have in BiGG, VMH, KEGG or MetaCyc, so a group may be only a fragment of its pathway.
Gene identifiers with a prefix, such as ecor:SAMEA4412678_0199, appear to be sequence matches in KEGG and can belong to other species.

1. 2-(2'-methylthio)ethylmalate hydroxymutase, EC 5.4.4.-
   2-(2'-Methylthio)ethylmalate <-> 3-(2'-Methylthio)ethylmalate  (cytosol)
   Genes: ecor:SAMEA4412678_0199

2. 2-(3'-methylthio)heptylmalate hydroxymutase, EC 5.4.4.-
   2-(7'-Methylthio)heptylmalate <-> 3-(7'-Methylthio)heptylmalate  (cytosol)
   Genes: ecor:SAMEA4412678_0199

3. 2-(3'-methylthio)butylmalate hydroxymutase, EC 5.4.4.-
   2-(4'-Methylthio)butylmalate <-> 3-(4'-Methylthio)butylmalate  (cytosol)
   Genes: ecor:SAMEA4412678_0199

4. 2-(3'-methylthio)pentylmalate hydroxymutase, EC 5.4.4.-
   2-(5'-Methylthio)pentylmalate <-> 3-(5'-Methylthio)pentylmalate  (cytosol)
   Genes: ecor:SAMEA4412678_0199

5. 2-(3'-methylthio)hexylmalate hydroxymutase, EC 5.4.4.-
   2-(6'-Methylthio)hexylmalate <-> 3-(6'-Methylthio)hexylmalate  (cytosol)
   Genes: ecor:SAMEA4412678_0199

6. 2-(3'-methylthio)propylmalate hydroxymutase, EC 5.4.4.-
   2-(3'-Methylthio)propylmalate <-> 3-(3'-Methylthio)propylmalate  (cytosol)
   Genes: ecor:SAMEA4412678_0199

Subsystem: Glucosinolate biosynthesis